Clusters of the STRING functional association network
Organism: Daphnia magna

Focal adhesion, and Filamin family: APZ42_023748, APZ42_029150, APZ42_020767, APZ42_018598, APZ42_018530, APZ42_031265, APZ42_032865, APZ42_016297, APZ42_030255, APZ42_016993, APZ42_003002, APZ42_020745, APZ42_031795, APZ42_015614, APZ42_015114, APZ42_014294, APZ42_013355, APZ42_011576, APZ42_002166, APZ42_000252, APZ42_034304, APZ42_033772, APZ42_033594, APZ42_031982, APZ42_028813, APZ42_028737, APZ42_027469, APZ42_027476, APZ42_026235, APZ42_025916, APZ42_024772, APZ42_024348, APZ42_022027, APZ42_022226, APZ42_021342, APZ42_020221, APZ42_019140, APZ42_016303
Regulation of mitochondrial mRNA stability, and Regulation of tRNA stability: APZ42_016143, APZ42_012392, APZ42_018665, APZ42_025710, APZ42_032151
Focal adhesion, and Tyrosine-specific protein phosphatase, PTPase domain: APZ42_023748, APZ42_018598, APZ42_031265, APZ42_032865, APZ42_016297, APZ42_030255, APZ42_016993, APZ42_003002, APZ42_031795, APZ42_015614, APZ42_013355, APZ42_011576, APZ42_002166, APZ42_000252, APZ42_034304, APZ42_033772, APZ42_033594, APZ42_031982, APZ42_028813, APZ42_027469, APZ42_027476, APZ42_026235, APZ42_025916, APZ42_024772, APZ42_024348, APZ42_022226, APZ42_020221, APZ42_019140, APZ42_016303
Mixed, incl. Spondin_N, and R3H domain: APZ42_024249, APZ42_023977, APZ42_031870, APZ42_021964, APZ42_017018
Focal adhesion, and Tyrosine-specific protein phosphatase, PTPase domain: APZ42_023748, APZ42_032865, APZ42_016297, APZ42_030255, APZ42_016993, APZ42_003002, APZ42_031795, APZ42_015614, APZ42_013355, APZ42_011576, APZ42_000252, APZ42_034304, APZ42_033772, APZ42_031982, APZ42_028813, APZ42_027469, APZ42_027476, APZ42_026235, APZ42_025916, APZ42_024772, APZ42_024348, APZ42_022226, APZ42_019140
Mixed, incl. RNA recognition motif. (a.k.a. RRM, RBD, or RNP domain), and Spermatogonial cell division: APZ42_016490, APZ42_011438, APZ42_025786, APZ42_004675, APZ42_002760, APZ42_033833, APZ42_033883, APZ42_033288, APZ42_031750, APZ42_031376, APZ42_031020, APZ42_030626, APZ42_030652, APZ42_027569, APZ42_027383, APZ42_026150, APZ42_023762, APZ42_024163, APZ42_021549, APZ42_020973, APZ42_020620, APZ42_019730, APZ42_020163
Mixed, incl. RNA recognition motif. (a.k.a. RRM, RBD, or RNP domain), and Spermatogonial cell division: APZ42_011438, APZ42_025786, APZ42_004675, APZ42_002760, APZ42_033833, APZ42_033883, APZ42_033288, APZ42_031750, APZ42_031376, APZ42_030652, APZ42_027569, APZ42_027383, APZ42_026150, APZ42_023762, APZ42_024163, APZ42_021549, APZ42_020620, APZ42_019730
Mixed, incl. Spermatogonial cell division, and Dormancy process: APZ42_025786, APZ42_004675, APZ42_002760, APZ42_033833, APZ42_033883, APZ42_033288, APZ42_031750, APZ42_030652, APZ42_027569, APZ42_027383, APZ42_024163, APZ42_020620, APZ42_019730
Mixed, incl. Spermatogonial cell division, and RNA binding protein fox-1 homolog 1-like: APZ42_004675, APZ42_002760, APZ42_027569, APZ42_024163, APZ42_020620
Integrin signaling, and Localization of the PINCH-ILK-PARVIN complex to focal adhesions: APZ42_023748, APZ42_016993, APZ42_003002, APZ42_015614, APZ42_013355, APZ42_011576, APZ42_034304, APZ42_033772, APZ42_031982, APZ42_025916, APZ42_022226, APZ42_019140
Mixed, incl. p130Cas linkage to MAPK signaling for integrins, and Vinculin, conserved site: APZ42_013355, APZ42_011576, APZ42_034304, APZ42_033772, APZ42_025916, APZ42_022226, APZ42_019140
RNA-directed RNA polymerase complex, and Double-stranded RNA binding: APZ42_026621, APZ42_023793, APZ42_017442, APZ42_021327, APZ42_032203, APZ42_014778, APZ42_014114, APZ42_012931, APZ42_012139, APZ42_006682, APZ42_006286, APZ42_004912, APZ42_003987, APZ42_026928, APZ42_026489, APZ42_021365
RNA-directed RNA polymerase complex, and Adenosine deaminase/editase: APZ42_014778, APZ42_014114, APZ42_012139, APZ42_003987, APZ42_026928, APZ42_026489
Mixed, incl. GAB1 signalosome, and DZF domain: APZ42_026621, APZ42_021327, APZ42_032203, APZ42_006286, APZ42_004912
Mixed, incl. Ribonuclease H domain, and RNA-directed DNA polymerase activity: APZ42_033036, APZ42_009850, APZ42_001503, APZ42_002790, APZ42_028490, APZ42_032370, APZ42_026204, APZ42_004922, APZ42_003936, APZ42_013513, APZ42_010387, APZ42_009289, APZ42_009098, APZ42_008980, APZ42_008943, APZ42_008148, APZ42_006963, APZ42_006453, APZ42_006387, APZ42_006381, APZ42_006310, APZ42_006021, APZ42_005572, APZ42_005373, APZ42_005113, APZ42_004528, APZ42_004219, APZ42_004214, APZ42_002206, APZ42_001654, APZ42_001502, APZ42_033627, APZ42_032922, APZ42_031465, APZ42_031112, APZ42_030150, APZ42_030060, APZ42_029997, APZ42_029674, APZ42_028919, APZ42_028916, APZ42_027616, APZ42_027105, APZ42_025959, APZ42_021875, APZ42_020525
Mixed, incl. Ribonuclease H domain, and Endonuclease-reverse transcriptase: APZ42_033036, APZ42_009850, APZ42_028490, APZ42_032370, APZ42_026204, APZ42_003936, APZ42_010387, APZ42_009289, APZ42_009098, APZ42_008980, APZ42_008943, APZ42_006963, APZ42_006453, APZ42_006387, APZ42_006381, APZ42_006310, APZ42_005572, APZ42_005113, APZ42_004528, APZ42_004219, APZ42_002206, APZ42_001654, APZ42_033627, APZ42_032922, APZ42_031465, APZ42_031112, APZ42_030060, APZ42_029997, APZ42_028919, APZ42_027616, APZ42_021875, APZ42_020525
Mixed, incl. Ribonuclease H domain, and Endonuclease-reverse transcriptase: APZ42_033036, APZ42_028490, APZ42_032370, APZ42_026204, APZ42_003936, APZ42_009289, APZ42_008980, APZ42_006963, APZ42_006453, APZ42_006387, APZ42_006381, APZ42_006310, APZ42_005572, APZ42_005113, APZ42_004528, APZ42_004219, APZ42_001654, APZ42_033627, APZ42_032922, APZ42_031465, APZ42_031112, APZ42_030060, APZ42_029997, APZ42_028919, APZ42_027616, APZ42_021875
Mixed, incl. RNase H, and Endonuclease-reverse transcriptase: APZ42_032370, APZ42_009289, APZ42_008980, APZ42_006963, APZ42_006453, APZ42_006381, APZ42_005572, APZ42_004219, APZ42_001654, APZ42_033627, APZ42_032922, APZ42_031465, APZ42_031112, APZ42_028919, APZ42_027616, APZ42_021875
Mixed, incl. RNase H, and Endonuclease-reverse transcriptase: APZ42_032370, APZ42_009289, APZ42_006453, APZ42_004219, APZ42_001654, APZ42_032922, APZ42_031465, APZ42_031112, APZ42_028919, APZ42_027616, APZ42_021875
Mixed, incl. RNase H, and Endonuclease-reverse transcriptase: APZ42_006453, APZ42_004219, APZ42_001654, APZ42_031112, APZ42_027616
Mixed, incl. RNase H, and Endonuclease-reverse transcriptase: APZ42_008980, APZ42_006963, APZ42_006381, APZ42_005572, APZ42_033627
Mixed, incl. Reverse transcriptase-like, and RNase H: APZ42_028490, APZ42_026204, APZ42_004528, APZ42_030060, APZ42_029997
Reverse transcriptase (RNA-dependent DNA polymerase): APZ42_009850, APZ42_010387, APZ42_009098, APZ42_008943, APZ42_002206, APZ42_020525
Mixed, incl. RNA-directed DNA polymerase activity, and Double-stranded DNA exodeoxyribonuclease activity: APZ42_002790, APZ42_004922, APZ42_008148, APZ42_006021, APZ42_005373, APZ42_004214, APZ42_001502, APZ42_030150, APZ42_028916, APZ42_027105, APZ42_025959
RNA-directed DNA polymerase activity, and Reverse transcriptase (RNA-dependent DNA polymerase): APZ42_002790, APZ42_006021, APZ42_005373, APZ42_030150, APZ42_028916, APZ42_027105
Mixed, incl. Retinal ganglion cell axon guidance, and SANT domain: APZ42_019878, APZ42_017656, APZ42_017554, APZ42_014956, APZ42_021284, APZ42_015810, APZ42_002499, APZ42_034303, APZ42_034124, APZ42_031799, APZ42_026326, APZ42_026334, APZ42_025598, APZ42_025589, APZ42_023196, APZ42_022422, APZ42_019392, APZ42_018422, APZ42_017698
Mixed, incl. Retinal ganglion cell axon guidance, and ML domain: APZ42_019878, APZ42_017656, APZ42_017554, APZ42_021284, APZ42_002499, APZ42_034303, APZ42_034124, APZ42_026326, APZ42_026334, APZ42_025598, APZ42_025589, APZ42_023196, APZ42_019392, APZ42_018422
Mixed, incl. Retinal ganglion cell axon guidance, and PDZ domain 6: APZ42_017656, APZ42_021284, APZ42_002499, APZ42_025589, APZ42_023196, APZ42_019392
ATP-gated ion channel activity, and SANT domain: APZ42_014956, APZ42_015810, APZ42_031799, APZ42_022422, APZ42_017698
Mixed, incl. Peptidyl-tRNA hydrolase PTH2, and Vesicle tethering: EOG090X06Q3, APZ42_023351, APZ42_013170, APZ42_012019, APZ42_018832, APZ42_023765, APZ42_023752, APZ42_011801, APZ42_032871, APZ42_029237, APZ42_027935, APZ42_025308, APZ42_023948
Peptidyl-tRNA hydrolase PTH2, and Peptidase M16, middle/third domain: APZ42_023351, APZ42_013170, APZ42_011801, APZ42_032871, APZ42_029237, APZ42_027935
Vesicle tethering, and Regulation of tetrapyrrole metabolic process: APZ42_012019, APZ42_018832, APZ42_023752, APZ42_025308, APZ42_023948
Pfam phage integrase family, and Lysine degradation: APZ42_010711, APZ42_007834, APZ42_006071, APZ42_005408, APZ42_034587, APZ42_008163, APZ42_006222, APZ42_032037, APZ42_026091, APZ42_015514, APZ42_014437, APZ42_013726, APZ42_013006, APZ42_012979, APZ42_012950, APZ42_010981, APZ42_010835, APZ42_009774, APZ42_009501, APZ42_008132, APZ42_007543, APZ42_006999, APZ42_006031, APZ42_005819, APZ42_005654, APZ42_004269, APZ42_003403, APZ42_001827, APZ42_001707, APZ42_001485, APZ42_000208, APZ42_033966, APZ42_032360, APZ42_031859, APZ42_031098, APZ42_030371, APZ42_030369, APZ42_030218, APZ42_030220, APZ42_030117, APZ42_030096, APZ42_029853, APZ42_028444, APZ42_027944, APZ42_027610, APZ42_027054, APZ42_026206, APZ42_025673, APZ42_025603, APZ42_025524, APZ42_025286, APZ42_023097, APZ42_021816, APZ42_021335, APZ42_020371, APZ42_019368
Pfam phage integrase family, and Lysine degradation: APZ42_010711, APZ42_007834, APZ42_006071, APZ42_005408, APZ42_034587, APZ42_008163, APZ42_006222, APZ42_032037, APZ42_026091, APZ42_015514, APZ42_014437, APZ42_013726, APZ42_013006, APZ42_012979, APZ42_012950, APZ42_010981, APZ42_009774, APZ42_009501, APZ42_008132, APZ42_007543, APZ42_006999, APZ42_006031, APZ42_005819, APZ42_005654, APZ42_004269, APZ42_003403, APZ42_001827, APZ42_001707, APZ42_001485, APZ42_000208, APZ42_033966, APZ42_032360, APZ42_031859, APZ42_031098, APZ42_030369, APZ42_030218, APZ42_030220, APZ42_030117, APZ42_030096, APZ42_029853, APZ42_028444, APZ42_027944, APZ42_027054, APZ42_026206, APZ42_025673, APZ42_025603, APZ42_025524, APZ42_023097, APZ42_021335, APZ42_020371
Pfam phage integrase family, and Lysine degradation: APZ42_010711, APZ42_007834, APZ42_006071, APZ42_034587, APZ42_008163, APZ42_006222, APZ42_032037, APZ42_026091, APZ42_015514, APZ42_014437, APZ42_013726, APZ42_013006, APZ42_012979, APZ42_012950, APZ42_009774, APZ42_009501, APZ42_008132, APZ42_007543, APZ42_006999, APZ42_006031, APZ42_005819, APZ42_005654, APZ42_003403, APZ42_001827, APZ42_001485, APZ42_000208, APZ42_033966, APZ42_032360, APZ42_031859, APZ42_031098, APZ42_030369, APZ42_030218, APZ42_030220, APZ42_030117, APZ42_029853, APZ42_027944, APZ42_027054, APZ42_026206, APZ42_025673, APZ42_025603, APZ42_025524, APZ42_023097, APZ42_021335, APZ42_020371
Pfam phage integrase family, and Reverse transcriptase domain: APZ42_010711, APZ42_007834, APZ42_006071, APZ42_034587, APZ42_008163, APZ42_006222, APZ42_032037, APZ42_026091, APZ42_015514, APZ42_014437, APZ42_013006, APZ42_012950, APZ42_009774, APZ42_009501, APZ42_008132, APZ42_007543, APZ42_006999, APZ42_006031, APZ42_005654, APZ42_003403, APZ42_001827, APZ42_001485, APZ42_000208, APZ42_033966, APZ42_032360, APZ42_031098, APZ42_030369, APZ42_030218, APZ42_030220, APZ42_030117, APZ42_029853, APZ42_027054, APZ42_026206, APZ42_025673, APZ42_025603, APZ42_025524, APZ42_023097, APZ42_021335, APZ42_020371
Pfam phage integrase family, and Lysine degradation: APZ42_010711, APZ42_007834, APZ42_006071, APZ42_034587, APZ42_006222, APZ42_026091, APZ42_015514, APZ42_014437, APZ42_012950, APZ42_009774, APZ42_009501, APZ42_008132, APZ42_007543, APZ42_006999, APZ42_006031, APZ42_005654, APZ42_003403, APZ42_001827, APZ42_000208, APZ42_033966, APZ42_032360, APZ42_031098, APZ42_030369, APZ42_030218, APZ42_030220, APZ42_030117, APZ42_029853, APZ42_027054, APZ42_026206, APZ42_025673, APZ42_025603, APZ42_025524, APZ42_021335
Mixed, incl. Pfam phage integrase family, and Odorant binding: APZ42_010711, APZ42_007834, APZ42_006071, APZ42_034587, APZ42_006222, APZ42_026091, APZ42_015514, APZ42_009501, APZ42_007543, APZ42_006999, APZ42_006031, APZ42_005654, APZ42_003403, APZ42_001827, APZ42_000208, APZ42_033966, APZ42_031098, APZ42_030369, APZ42_030218, APZ42_030220, APZ42_029853, APZ42_025524, APZ42_021335
Mixed, incl. Pfam phage integrase family, and Odorant binding: APZ42_006071, APZ42_034587, APZ42_006222, APZ42_026091, APZ42_015514, APZ42_009501, APZ42_007543, APZ42_006999, APZ42_006031, APZ42_005654, APZ42_001827, APZ42_000208, APZ42_033966, APZ42_030369, APZ42_030220, APZ42_029853, APZ42_025524
Pfam phage integrase family, and Reverse transcriptase domain: APZ42_006071, APZ42_034587, APZ42_006222, APZ42_015514, APZ42_007543, APZ42_006999, APZ42_001827, APZ42_033966, APZ42_030220, APZ42_029853, APZ42_025524
